# Cell cycle organisation > cell cycle control > regulation > key regulator (RBR)

Organism: Hordeum vulgare
Source: MapMan bin assignment (PLAZA 5.0)

Genes assigned to this bin (2):
- Horvu_MOREX_4H01G235900
- Horvu_MOREX_7H01G335700

Identifier: 13.1.2.2
Parent bin: Cell cycle organisation > cell cycle control > regulation
